Glutathione biosynthesis in Serendipita indica DSM 11827

Class: Sulfur metabolism. Proteins placed by automatic annotation (unreviewed entries).

Sub-pathway: glutathione from L-cysteine and L-glutamate
Step 1 of 2: glutamate--cysteine ligase (EC 6.3.2.2). Genes: PIIN_00038 (G4T517)
  L-cysteine + L-glutamate + ATP = gamma-L-glutamyl-L-cysteine + ADP + phosphate + H(+) [RHEA:13285]
Step 2 of 2: glutathione synthase (EC 6.3.2.3). Genes: PIIN_03086 (G4TCZ3), PIIN_10400 (G4TYL4)
  gamma-L-glutamyl-L-cysteine + glycine + ATP = glutathione + ADP + phosphate + H(+) [RHEA:13557]
